Pathway: Peptidoglycan biosynthesis - Pelotomaculum thermopropionicum
KEGG pathway pth00550
Organism: Pelotomaculum thermopropionicum (Prokaryotes > Bacteria > Clostridia > Pelotomaculum)
The steps and any description are KEGG's general ones. This genome's genes are matched to them by orthology.
Class: Metabolism > Glycan biosynthesis and metabolism

Peptidoglycan is a macromolecule made of long aminosugar strands cross-linked by short peptides. It forms the cell wall in bacteria surrounding the cytoplasmic membrane. The glycan strands are typically comprised of repeating N-acetylglucosamine (GlcNAc) and N-acetylmuramic acid (MurNAc) disaccharides. Each MurNAc is linked to a peptide of three to five amino acid residues. Disaccharide subunits are first assembled on the cytoplasmic side of the bacterial membrane on a polyisoprenoid anchor (lipid I and II). Polymerization of disaccharide subunits by transglycosylases and cross-linking of glycan strands by transpeptidases occur on the other side of the membrane. Bacterial cell wall biosynthesis inhibitors form a major class of antibiotics.

Reactions:
* UDP-N-acetyl-alpha-D-glucosamine => UDP-N-acetyl-3-(1-carboxyvinyl)-D-glucosamine. Phosphoenolpyruvate + UDP-N-acetyl-alpha-D-glucosamine <=> UDP-N-acetyl-3-(1-carboxyvinyl)-D-glucosamine + Orthophosphate (R00660, EC 2.5.1.7). Catalysed by UDP-N-acetylglucosamine 1-carboxyvinyltransferase: MurA (PTH_1858), MurA (PTH_2858).
* UDP-N-acetyl-3-(1-carboxyvinyl)-D-glucosamine => UDP-N-acetylmuramate. UDP-N-acetylmuramate + NAD+ <=> UDP-N-acetyl-3-(1-carboxyvinyl)-D-glucosamine + NADH + H+ (R03191, EC 1.3.1.98). Catalysed by UDP-N-acetylmuramate dehydrogenase: MurB (PTH_1859).
* UDP-N-acetylmuramate => UDP-N-acetylmuramoyl-L-alanine. ATP + UDP-N-acetylmuramate + L-Alanine <=> ADP + Orthophosphate + UDP-N-acetylmuramoyl-L-alanine (R03193, EC 6.3.2.8). Catalysed by UDP-N-acetylmuramate--alanine ligase: MurC (PTH_1860).
* UDP-N-acetylmuramoyl-L-alanine => UDP-N-acetylmuramoyl-L-alanyl-D-glutamate. ATP + UDP-N-acetylmuramoyl-L-alanine + D-Glutamate <=> ADP + Orthophosphate + UDP-N-acetylmuramoyl-L-alanyl-D-glutamate (R02783, EC 6.3.2.9). Catalysed by UDP-N-acetylmuramoylalanine--D-glutamate ligase: MurD (PTH_1863).
* UDP-N-acetylmuramoyl-L-alanyl-gamma-D-glutamyl-L-lysine + D-Alanyl-D-alanine => UDPMurNAc(oyl-L-Ala-D-gamma-Glu-L-Lys-D-Ala-D-Ala). ATP + UDP-N-acetylmuramoyl-L-alanyl-gamma-D-glutamyl-L-lysine + D-Alanyl-D-alanine <=> ADP + Orthophosphate + UDPMurNAc(oyl-L-Ala-D-gamma-Glu-L-Lys-D-Ala-D-Ala) (R04573, EC 6.3.2.10). Catalysed by UDP-N-acetylmuramoyl-tripeptide--D-alanyl-D-alanine ligase: MurF (PTH_1865).
* UDPMurNAc(oyl-L-Ala-D-gamma-Glu-L-Lys-D-Ala-D-Ala) + di-trans,poly-cis-Undecaprenyl phosphate => MurAc(oyl-L-Ala-D-gamma-Glu-L-Lys-D-Ala-D-Ala)-diphospho-undecaprenol. UDPMurNAc(oyl-L-Ala-D-gamma-Glu-L-Lys-D-Ala-D-Ala) + di-trans,poly-cis-Undecaprenyl phosphate <=> UMP + MurAc(oyl-L-Ala-D-gamma-Glu-L-Lys-D-Ala-D-Ala)-diphospho-undecaprenol (R05629, EC 2.7.8.13). Catalysed by phospho-N-acetylmuramoyl-pentapeptide-transferase: Rfe (PTH_1864).
* MurAc(oyl-L-Ala-D-gamma-Glu-L-Lys-D-Ala-D-Ala)-diphospho-undecaprenol => Undecaprenyl-diphospho-N-acetylmuramoyl-(N-acetylglucosamine)-L-alanyl-gamma-D-glutamyl-L-lysyl-D-alanyl-D-alanine. MurAc(oyl-L-Ala-D-gamma-Glu-L-Lys-D-Ala-D-Ala)-diphospho-undecaprenol + UDP-N-acetyl-alpha-D-glucosamine <=> Undecaprenyl-diphospho-N-acetylmuramoyl-(N-acetylglucosamine)-L-alanyl-gamma-D-glutamyl-L-lysyl-D-alanyl-D-alanine + UDP (R05662, EC 2.4.1.227). Catalysed by UDP-N-acetylglucosamine--N-acetylmuramyl-(pentapeptide) pyrophosphoryl-undecaprenol N-acetylglucosamine transferase: MurG (PTH_1861).
* Undecaprenyl-diphospho-N-acetylmuramoyl-(N-acetylglucosamine)-L-alanyl-gamma-D-glutamyl-L-lysyl-D-alanyl-D-alanine => Undecaprenyl-diphospho-N-acetylmuramoyl-(N-acetylglucosamine)-L-alanyl-D-isoglutaminyl-L-lysyl-D-alanyl-D-alanine. ATP + Undecaprenyl-diphospho-N-acetylmuramoyl-(N-acetylglucosamine)-L-alanyl-gamma-D-glutamyl-L-lysyl-D-alanyl-D-alanine + Ammonia <=> ADP + Orthophosphate + Undecaprenyl-diphospho-N-acetylmuramoyl-(N-acetylglucosamine)-L-alanyl-D-isoglutaminyl-L-lysyl-D-alanyl-D-alanine (R05030, EC 6.3.5.13). Catalysed by lipid II isoglutaminyl synthase (glutamine-hydrolysing): PTH_1649; lipid II isoglutaminyl synthase (glutamine-hydrolysing): MurE (PTH_1650).
* UDP-N-acetylmuramoyl-L-alanyl-D-glutamate => UDP-N-acetylmuramoyl-L-alanyl-gamma-D-glutamyl-meso-2,6-diaminopimelate. ATP + UDP-N-acetylmuramoyl-L-alanyl-D-glutamate + meso-2,6-Diaminoheptanedioate <=> ADP + Orthophosphate + UDP-N-acetylmuramoyl-L-alanyl-gamma-D-glutamyl-meso-2,6-diaminopimelate (R02788, EC 6.3.2.13). Catalysed by UDP-N-acetylmuramoyl-L-alanyl-D-glutamate--2,6-diaminopimelate ligase: MurE (PTH_1866).
* UDP-N-acetylmuramoyl-L-alanyl-gamma-D-glutamyl-meso-2,6-diaminopimelate + D-Alanyl-D-alanine => UDP-N-acetylmuramoyl-L-alanyl-D-glutamyl-6-carboxy-L-lysyl-D-alanyl-D-alanine. ATP + UDP-N-acetylmuramoyl-L-alanyl-gamma-D-glutamyl-meso-2,6-diaminopimelate + D-Alanyl-D-alanine <=> ADP + Orthophosphate + UDP-N-acetylmuramoyl-L-alanyl-D-glutamyl-6-carboxy-L-lysyl-D-alanyl-D-alanine (R04617, EC 6.3.2.10). Catalysed by UDP-N-acetylmuramoyl-tripeptide--D-alanyl-D-alanine ligase: MurF.
* UDP-N-acetylmuramoyl-L-alanyl-D-glutamyl-6-carboxy-L-lysyl-D-alanyl-D-alanine + di-trans,poly-cis-Undecaprenyl phosphate => Undecaprenyl-diphospho-N-acetylmuramoyl-L-alanyl-D-glutamyl-meso-2,6-diaminopimeloyl-D-alanyl-D-alanine. UDP-N-acetylmuramoyl-L-alanyl-D-glutamyl-6-carboxy-L-lysyl-D-alanyl-D-alanine + di-trans,poly-cis-Undecaprenyl phosphate <=> UMP + Undecaprenyl-diphospho-N-acetylmuramoyl-L-alanyl-D-glutamyl-meso-2,6-diaminopimeloyl-D-alanyl-D-alanine (R05630, EC 2.7.8.13). Catalysed by phospho-N-acetylmuramoyl-pentapeptide-transferase: Rfe.
* Undecaprenyl-diphospho-N-acetylmuramoyl-L-alanyl-D-glutamyl-meso-2,6-diaminopimeloyl-D-alanyl-D-alanine => Undecaprenyl-diphospho-N-acetylmuramoyl-(N-acetylglucosamine)-L-alanyl-D-glutamyl-meso-2,6-diaminopimeloyl-D-alanyl-D-alanine. Undecaprenyl-diphospho-N-acetylmuramoyl-L-alanyl-D-glutamyl-meso-2,6-diaminopimeloyl-D-alanyl-D-alanine + UDP-N-acetyl-alpha-D-glucosamine <=> Undecaprenyl-diphospho-N-acetylmuramoyl-(N-acetylglucosamine)-L-alanyl-D-glutamyl-meso-2,6-diaminopimeloyl-D-alanyl-D-alanine + UDP (R05032, EC 2.4.1.227). Catalysed by UDP-N-acetylglucosamine--N-acetylmuramyl-(pentapeptide) pyrophosphoryl-undecaprenol N-acetylglucosamine transferase: MurG.
* UDP-N-acetyl-3-(1-carboxyvinyl)-D-glucosamine => UDP-N-acetylmuramate. UDP-N-acetylmuramate + NADP+ <=> UDP-N-acetyl-3-(1-carboxyvinyl)-D-glucosamine + NADPH + H+ (R03192, EC 1.3.1.98). Catalysed by UDP-N-acetylmuramate dehydrogenase: MurB.
* D-Alanine <=> D-Alanyl-D-alanine. ATP + 2 D-Alanine <=> ADP + Orthophosphate + D-Alanyl-D-alanine (R01150, EC 6.3.2.4). Catalysed by D-alanine-D-alanine ligase: DdlA (PTH_1390).
* trans,trans-Farnesyl diphosphate => di-trans,poly-cis-Undecaprenyl diphosphate. trans,trans-Farnesyl diphosphate + 8 Isopentenyl diphosphate <=> di-trans,poly-cis-Undecaprenyl diphosphate + 8 Diphosphate (R06447, EC 2.5.1.31). Catalysed by undecaprenyl diphosphate synthase: UppS (PTH_1257).
* di-trans,poly-cis-Undecaprenyl diphosphate => di-trans,poly-cis-Undecaprenyl phosphate. di-trans,poly-cis-Undecaprenyl diphosphate + H2O <=> di-trans,poly-cis-Undecaprenyl phosphate + Orthophosphate (R05627, EC 3.6.1.27). Catalysed by undecaprenyl-diphosphatase: BacA (PTH_1292).

Other genes on the map:
* MrcB (PTH_1935): membrane carboxypeptidase [K05366; EC 2.4.99.28, 3.4.16.4]
* MrcB (PTH_1013): membrane carboxypeptidase [K21464; EC 2.4.99.28, 3.4.16.4]
* FtsW (PTH_1783): bacterial cell division membrane protein [K03588; EC 2.4.99.28]
* FtsW (PTH_1862): bacterial cell division membrane protein [K03588; EC 2.4.99.28]
* FtsW (PTH_0824): bacterial cell division membrane protein [K05837; EC 2.4.99.28]
* FtsI (PTH_0820): cell division protein [K05515; EC 3.4.16.4]
* FtsI (PTH_1070): cell division protein [K05515; EC 3.4.16.4]
* FtsI (PTH_1867): cell division protein FtsI/penicillin-binding protein 2 [K08384]
* FtsI (PTH_1782): cell division protein FtsI/penicillin-binding protein 2 [K05364]
* DacC (PTH_1223): D-alanyl-D-alanine carboxypeptidase [K07258; EC 3.4.16.4]
* DacC (PTH_1277): D-alanyl-D-alanine carboxypeptidase [K07258; EC 3.4.16.4]
* DacC (PTH_1876): D-alanyl-D-alanine carboxypeptidase [K07258; EC 3.4.16.4]
* DacC (PTH_1968): D-alanyl-D-alanine carboxypeptidase [K07258; EC 3.4.16.4]
